GDP-alpha-D-mannose biosynthesis in Hyaloscypha hepaticicola

Class: Nucleotide-sugar biosynthesis. Proteins placed by automatic annotation (unreviewed entries).

Sub-pathway: alpha-D-mannose 1-phosphate from D-fructose 6-phosphate
Step 1 of 2: mannose-6-phosphate isomerase (EC 5.3.1.8). Genes: NA56DRAFT_581857 (A0A2J6PNL2), NA56DRAFT_746864 (A0A2J6QC49)
  D-mannose 6-phosphate = D-fructose 6-phosphate [RHEA:12356]
Step 2 of 2: phosphomannomutase (EC 5.4.2.8). Genes: NA56DRAFT_686187 (A0A2J6QEV5)
  alpha-D-mannose 1-phosphate = D-mannose 6-phosphate [RHEA:11140]

Sub-pathway: GDP-alpha-D-mannose from alpha-D-mannose 1-phosphate (GTP route)
Step 1 of 1: mannose-1-phosphate guanylyltransferase (EC 2.7.7.13). Genes: NA56DRAFT_702976 (A0A2J6Q6V2)
  alpha-D-mannose 1-phosphate + GTP + H(+) = GDP-alpha-D-mannose + diphosphate [RHEA:15229]
